Pathway: Inositol phosphate metabolism - Bacteroides caecimuris
KEGG pathway bcae00562
Organism: Bacteroides caecimuris (Prokaryotes > Bacteria > Bacteroidota > Bacteroides)
Genes are placed on KEGG's reference pathway by orthology. The organism may not use every step.
Only part of this genome's gene assignments is listed here.
Class: Metabolism > Carbohydrate metabolism

Reactions
1D-myo-Inositol 3-phosphate => myo-Inositol. 1D-myo-Inositol 3-phosphate + H2O <=> myo-Inositol + Orthophosphate (R01187, EC 3.1.3.25). Catalysed by myo-inositol-1(or 4)-monophosphatase: A4V03_16795.
Inositol 1-phosphate => myo-Inositol. Inositol 1-phosphate + H2O <=> myo-Inositol + Orthophosphate (R01185, EC 3.1.3.25). Catalysed by myo-inositol-1(or 4)-monophosphatase: A4V03_16795.
Glycerone phosphate => D-Glyceraldehyde 3-phosphate. D-Glyceraldehyde 3-phosphate <=> Glycerone phosphate (R01015, EC 5.3.1.1). Catalysed by triosephosphate isomerase (TIM): A4V03_01605.
myo-Inositol 4-phosphate => myo-Inositol. myo-Inositol 4-phosphate + H2O <=> myo-Inositol + Orthophosphate (R01186, EC 3.1.3.25). Catalysed by myo-inositol-1(or 4)-monophosphatase: A4V03_16795.
